Organism: Ruegeria faecimaris. Proteins placed by automatic annotation (unreviewed entries).

Sub-pathway: GMP from guanine
Step 1 of 1: hypoxanthine phosphoribosyltransferase (EC 2.4.2.8); xanthine phosphoribosyltransferase (EC 2.4.2.22). Genes: gpt (SAMN06265380_101469, A0A521B0G4)
  GMP + diphosphate = guanine + 5-phospho-alpha-D-ribose 1-diphosphate [RHEA:25424]
  IMP + diphosphate = hypoxanthine + 5-phospho-alpha-D-ribose 1-diphosphate [RHEA:17973]
  XMP + diphosphate = xanthine + 5-phospho-alpha-D-ribose 1-diphosphate [RHEA:10800]

Pathway: GMP biosynthesis via salvage pathway (purine metabolism) in Ruegeria faecimaris.
